# Aminobenzoate degradation - Streptomyces yangpuensis
KEGG pathway syan00627
Organism: Streptomyces yangpuensis (Prokaryotes > Bacteria > Actinomycetota > Streptomyces)
Genes are placed on KEGG's reference pathway by orthology. The organism may not use every step.
Class: Metabolism > Xenobiotics biodegradation and metabolism

Reactions
* Anthranilate => Anthraniloyl-CoA. ATP + Anthranilate + CoA <=> AMP + Diphosphate + Anthraniloyl-CoA (R00982, EC 6.2.1.32). Catalysed by 2-aminobenzoate-CoA ligase: NRK68_26385.
* Anthraniloyl-CoA => 2-Amino-5-oxocyclohex-1-enecarbonyl-CoA. Anthraniloyl-CoA + Oxygen + 2 NADH + 2 H+ <=> 2-Amino-5-oxocyclohex-1-enecarbonyl-CoA + H2O + 2 NAD+ (R03998, EC 1.14.13.40). Catalysed by anthraniloyl-CoA monooxygenase: NRK68_26375.
* Anthraniloyl-CoA => 2-Amino-5-oxocyclohex-1-enecarbonyl-CoA. Anthraniloyl-CoA + Oxygen + 2 NADPH + 2 H+ <=> 2-Amino-5-oxocyclohex-1-enecarbonyl-CoA + H2O + 2 NADP+ (R03999, EC 1.14.13.40). Catalysed by anthraniloyl-CoA monooxygenase: NRK68_26375.
* Benzoyl phosphate => Benzoate. Benzoyl phosphate + H2O <=> Benzoate + Orthophosphate (R01421, EC 3.6.1.7). Catalysed by acylphosphatase: NRK68_24535.
* 4-Hydroxybenzaldehyde => 4-Hydroxybenzoate. 4-Hydroxybenzaldehyde + NAD+ + H2O <=> 4-Hydroxybenzoate + NADH + H+ (R01293, EC 1.2.1.28). Catalysed by benzaldehyde dehydrogenase (NAD): NRK68_30095.
* 4-Hydroxyphenylglyoxylate => 4-Hydroxybenzaldehyde. 4-Hydroxyphenylglyoxylate <=> 4-Hydroxybenzaldehyde + CO2 (R02672, EC 4.1.1.7). Catalysed by benzoylformate decarboxylase: NRK68_06390.
* alpha-Oxo-benzeneacetic acid => Benzaldehyde. alpha-Oxo-benzeneacetic acid <=> Benzaldehyde + CO2 (R01764, EC 4.1.1.7). Catalysed by benzoylformate decarboxylase: NRK68_06390.
* Benzaldehyde => Benzoate. Benzaldehyde + NAD+ + H2O <=> Benzoate + NADH + H+ (R01419, EC 1.2.1.28). Catalysed by benzaldehyde dehydrogenase (NAD): NRK68_30095.
* Phenol => 4-Hydroxybenzoate. 4-Hydroxybenzoate <=> Phenol + CO2 (R01238, EC 4.1.1.61). Catalysed by flavin prenyltransferase: NRK68_19520.
* Crotonoyl-CoA => (S)-3-Hydroxybutanoyl-CoA. (S)-3-Hydroxybutanoyl-CoA <=> Crotonoyl-CoA + H2O (R03026, EC 4.2.1.17). Catalysed by enoyl-CoA hydratase: NRK68_23905.
* Benzamide => Benzoate. Benzamide + H2O <=> Benzoate + Ammonia (R05590, EC 3.5.1.4). Catalysed by amidase: NRK68_01190, NRK68_30070.
